Organism: Phyllostachys edulis
Source: MapMan bin assignment (PLAZA 5.0)

Genes assigned to this bin (5):
PH02Gene03232 PH02Gene11336 PH02Gene23586 PH02Gene41610 PH02Gene43258

MapMan bin: Protein modification > phosphorylation > TKL protein kinase superfamily > LRR-X protein kinase families > protein kinase (LRR-Xa)
Identifier: 18.4.1.10.1
Parent bin: Protein modification > phosphorylation > TKL protein kinase superfamily > LRR-X protein kinase families
